A KEGG organism pathway
Organism: Bergeyella porcorum (Prokaryotes > Bacteria > Bacteroidota > Bergeyella)
Projected from a reference pathway through KEGG orthologs, so not all of it need apply to this organism.

Reactions:
- di-trans,poly-cis-Undecaprenyl diphosphate => di-trans,poly-cis-Undecaprenyl phosphate. di-trans,poly-cis-Undecaprenyl diphosphate + H2O <=> di-trans,poly-cis-Undecaprenyl phosphate + Orthophosphate (R05627, EC 3.6.1.27). Catalysed by undecaprenyl-diphosphatase: bacA (BPO_2370); undecaprenyl-diphosphatase: bcrC (BPO_0478).

The pathway described above: Teichoic acid biosynthesis - Bergeyella porcorum
KEGG pathway bpor00552
Class: Metabolism > Glycan biosynthesis and metabolism

Teichoic acids (TAs) are a class of cell surface glycopolymers found in the cell wall of Gram-positive bacteria. They are anionic polymers consisting of glycerol phosphate (GroP) or ribitol phosphate (RboP) repeat units linked by phosphodiester bonds. There are two types of teichoic acids: wall teichoic acid (WTA), which is attached to peptidoglycan by a disaccharide linkage unit, and lipoteichoic acid (LTA), which is attached to the plasma membrane by the Glc-DAG anchor. The repat units of both WTA and LTA may further be modified by glycosyl residues and/or D-alanine esters, generating structural variations.
